Organism: Erigeron canadensis
Source: MapMan bin assignment (PLAZA 5.0)

AMP deaminase activities (4):
ECA247G1886, ECA234G0122, ECA246G3850, ECA247G2023

IMP dehydrogenase (2):
ECA232G2754, ECA240G2653

Synthetase (3):
ECA233G0272, ECA233G3991, ECA246G1826

MapMan bin: Nucleotide metabolism > purines > GMP biosynthesis
Identifier: 6.1.2
Parent bin: Nucleotide metabolism > purines
Child terms with annotated genes: Nucleotide metabolism > purines > GMP biosynthesis > AMP deaminase activities (4); Nucleotide metabolism > purines > GMP biosynthesis > IMP dehydrogenase (IMPDH) (2); Nucleotide metabolism > purines > GMP biosynthesis > GMP synthetase (GMPS) (3)
